NADH dehydrogenase in Natronorubrum bangense JCM 10635

Genome GCF_004799645.1 (Euryarchaeota); 11 of 15 orthologous groups present.

- NuoB, NADH:ubiquinone oxidoreductase 20 kD subunit (chain B) or related Fe-S oxidoreductase (COG0377; EC 7.1.1.2): DV706_RS02355 (WP_006066754.1, 235 aa)
- NuoD, NADH:ubiquinone oxidoreductase 49 kD subunit (chain D) (COG0649; EC 7.1.1.2): DV706_RS02350 (WP_006066755.1, 551 aa)
- NuoK, NADH:ubiquinone oxidoreductase subunit 11 or 4L (chain K) (COG0713; EC 7.1.1.2): DV706_RS02325 (WP_006066760.1, 101 aa)
- NuoA, NADH:ubiquinone oxidoreductase subunit 3 (chain A) (COG0838; EC 7.1.1.2): DV706_RS02360 (WP_006066753.1, 137 aa)
- NuoJ, NADH:ubiquinone oxidoreductase subunit 6 (chain J) (COG0839; EC 7.1.1.2): DV706_RS02335 (WP_006066758.1, 89 aa)
- NuoC, NADH:ubiquinone oxidoreductase 27 kD subunit (chain C) (COG0852; EC 7.1.1.2): DV706_RS02350 (WP_006066755.1, 551 aa)
- NuoH, NADH:ubiquinone oxidoreductase subunit 1 (chain H) (COG1005; EC 7.1.1.2): DV706_RS02345 (WP_006066756.1, 358 aa)
- NuoN, NADH:ubiquinone oxidoreductase subunit 2 (chain N) (COG1007; EC 7.1.1.2): DV706_RS02310 (WP_006066763.1, 509 aa)
- NuoM, NADH:ubiquinone oxidoreductase subunit 4 (chain M) (COG1008; EC 7.1.1.2): DV706_RS02315 (WP_006066762.1, 508 aa)
- NuoL, Membrane H+-translocase/NADH:ubiquinone oxidoreductase subunit 5 (chain L)/Multisubunit Na+/H+ antiporter, MnhA subunit (COG1009; EC 7.1.1.2): DV706_RS02320 (WP_006066761.1, 678 aa), DV706_RS20090 (WP_006067410.1, 654 aa)
- NuoI, Formate hydrogenlyase subunit 6/NADH:ubiquinone oxidoreductase 23 kD subunit (chain I) (COG1143; EC 7.1.1.2): DV706_RS02340 (WP_006066757.1, 153 aa), DV706_RS05630 (WP_006066090.1, 107 aa)
Not found in this genome: NuoG (COG1034), NuoF (COG1894), NuoE (COG1905), NDUFA12 (COG3761)
